Organism: Sphingobium ummariense RL-3. Proteins placed by automatic annotation (unreviewed entries).

Member: L-erythrulose-1-phosphate isomerase (EC 5.3.1.33). Genes: tpiA (M529_11210, T0J269)
  L-erythrulose 1-phosphate = D-erythrulose 4-phosphate [RHEA:49588]

Pathway: erythritol degradation (carbohydrate metabolism) in Sphingobium ummariense RL-3.
